Linoleic acid metabolism - Phaseolus vulgaris (common bean)
KEGG pathway pvu00591
Organism: Phaseolus vulgaris (common bean) (Eukaryotes > Plants > Eudicots > Pea family)
Genes are placed on KEGG's reference pathway by orthology. The organism may not use every step.
Class: Metabolism > Lipid metabolism

Reactions:
  Phosphatidylcholine => Linoleate. Phosphatidylcholine + H2O <=> 1-Acyl-sn-glycero-3-phosphocholine + Linoleate (R07064, EC 3.1.1.4). Catalysed by secretory phospholipase A2: PLA2-ALPHA (137838193); TAG lipase / steryl ester hydrolase / phospholipase A2 / LPA acyltransferase: 137813992, SDP1-LIKE (137830522).
  Linoleate => (9Z,11E)-(13S)-13-Hydroperoxyoctadeca-9,11-dienoic acid. Linoleate + Oxygen <=> (9Z,11E)-(13S)-13-Hydroperoxyoctadeca-9,11-dienoic acid (R03626, EC 1.13.11.12). Catalysed by lipoxygenase: LOX6 (137811564), 137812044, 137812183, 137819358, LOX3 (137819750), 137820422, 137831032, 137831033, 137832581.
  Linoleate => 9(S)-HPODE. Linoleate + Oxygen <=> 9(S)-HPODE (R07057, EC 1.13.11.58). Catalysed by linoleate 9S-lipoxygenase: 137818808, 137818809, 137818810, 137818811, 137818812, 137819039, 137819040, 137819045, 137819046, 137829755, 137829756, 137829822, LOX1 (137831699), 137835827, 137835835, 137835836, 137835837.

Compounds on the reference map, across all species:
Phosphatidylcholine; Arachidonate; Linoleate; Dihomo-gamma-linolenate; Rumenic acid; (9Z,11E)-(13S)-13-Hydroperoxyoctadeca-9,11-dienoic acid; (6Z,9Z,12Z)-Octadecatrienoic acid; Crepenynate; (9Z,12Z)-(11S)-11-Hydroperoxyoctadeca-9,12-dienoic acid; (7S,8S)-DiHODE; 13(S)-HODE; 13-OxoODE; 9-OxoODE; 9(S)-HODE; 9(10)-EpOME; 12(13)-EpOME; 9(S)-HPODE; 9,10-DHOME; 12,13-DHOME; 8(R)-HPODE; 12,13-Epoxy-9-hydroxy-10-octadecenoate; 9,12,13-TriHOME; 9,10-Epoxy-13-hydroxy-11-octadecenoate; 9,10,13-TriHOME; 9,10-12,13-Diepoxyoctadecanoate; 9,10-Dihydroxy-12,13-epoxyoctadecanoate; (8E,10R,12Z)-10-Hydroperoxy-8,12-octadecadienoate; 5S,8R-DiHODE; (9Z,11E)-12-[(1E)-Hex-1-en-1-yloxy]dodeca-9,11-dienoic acid

Related pathways:
  Arachidonic acid metabolism
